Disease: X-linked lymphoproliferative syndrome 2
Species: Mus musculus
Database: Rat Genome Database disease ontology annotations
Description: A lymphoproliferative syndrome characterized by X-linked inheritance, immune dysregulation after viral infect that may include lymphohystiocytosis, hypogammaglobulinemia and/or splenomegaly and that has material basis in mutation in the XIAP gene on chromosome Xq25.
Identifier: DOID:0060706
Synonyms: XIAP deficiency; XIAP-RELATED DISORDER; X-LINKED LYMPHOPROLIFERATIVE DISEASE DUE TO XIAP DEFICIENCY; XLP2
Parent terms: is a lymphoproliferative syndrome; is a X-linked recessive disease
Evidence codes: ISO sequence orthology

Genes annotated directly (1):
- Xiap (X-linked inhibitor of apoptosis): ISO from CTD; ISO from OMIM; ISO from ClinVar PMID:1543760
